Cofactor and Prosthetic Group Biosynthesis in Desulfosporosinus orientis DSM 765
Subsystem of EMBL GEMs Desulfosporosinus orientis DSM 765, a genome-scale metabolic model of Desulfosporosinus orientis DSM 765. It holds 127 reactions and 114 genes.
The model file names no subsystems; reactions are grouped by the subsystem or pathway that their identifiers have in BiGG, VMH, KEGG or MetaCyc, so a group may be only a fragment of its pathway.

1. Acyl-carrier protein synthase (ACPS1), EC 2.7.8.7
   Apoprotein + CoA → Acyl carrier protein + H+ + Adenosine 3',5'-bisphosphate  (cytosol)
   Genes: WP_014183047.1 or WP_081468522.1

2. 4-amino-4-deoxychorismate synthase (ADCS), EC 2.6.1.85
   Chorismate + L-Glutamine → 4-amino-4-deoxychorismate + L-Glutamate  (cytosol)
   Genes: WP_014186655.1 and WP_014186656.1

3. 4-aminobenzoate synthase (ADCL), EC 4.1.3.38
   4-amino-4-deoxychorismate → 4-Aminobenzoate + H+ + Pyruvate  (cytosol)
   Genes: WP_014183478.1 or WP_014185693.1

4. Dihydropteroate synthase (DHPS2), EC 2.5.1.15
   4-Aminobenzoate + 6-hydroxymethyl-dihydropterin pyrophosphate → Dihydropteroate + Diphosphate  (cytosol)
   Genes: WP_014182668.1

5. Dihydrofolate synthase (DHFS), EC 6.3.2.17
   ATP + Dihydropteroate + L-Glutamate → ADP + 7,8-Dihydrofolate + H+ + Phosphate  (cytosol)
   Genes: WP_014187416.1

6. Dihydrofolate reductase (DHFR), EC 1.5.1.3
   7,8-Dihydrofolate + H+ + NADPH ⇌ NADP+ + 5,6,7,8-Tetrahydrofolate  (cytosol)

7. 1-deoxy-D-xylulose 5-phosphate synthase (DXPS), EC 2.2.1.7
   Glyceraldehyde 3-phosphate + H+ + Pyruvate → CO2 + 1-deoxy-D-xylulose 5-phosphate  (cytosol)
   Genes: WP_014183541.1

8. 1-deoxy-D-xylulose reductoisomerase (DXPRIi), EC 1.1.1.267
   1-deoxy-D-xylulose 5-phosphate + H+ + NADPH → 2-C-methyl-D-erythritol 4-phosphate + NADP+  (cytosol)
   Genes: WP_042332642.1

9. 2-C-methyl-D-erythritol 4-phosphate cytidylyltransferase (MEPCT), EC 2.7.7.60
   2-C-methyl-D-erythritol 4-phosphate + CTP + H+ → 4-(cytidine 5'-diphospho)-2-C-methyl-D-erythritol + Diphosphate  (cytosol)
   Genes: WP_014182768.1

10. 4-(cytidine 5'-diphospho)-2-C-methyl-D-erythritol kinase (CDPMEK), EC 2.7.1.148
   4-(cytidine 5'-diphospho)-2-C-methyl-D-erythritol + ATP → 2-phospho-4-(cytidine 5'-diphospho)-2-C-methyl-D-erythritol + ADP + H+  (cytosol)
   Genes: WP_014182641.1

11. 2-C-methyl-D-erythritol 2,4-cyclodiphosphate synthase (MECDPS), EC 4.6.1.12
   2-phospho-4-(cytidine 5'-diphospho)-2-C-methyl-D-erythritol → 2-C-methyl-D-erythritol 2,4-cyclodiphosphate + CMP  (cytosol)
   Genes: WP_014182769.1

12. 2C-methyl-D-erythritol 2,4 cyclodiphosphate dehydratase (MECDPDH2)
   2-C-methyl-D-erythritol 2,4-cyclodiphosphate + NADH → 1-hydroxy-2-methyl-2-(E)-butenyl 4-diphosphate + H2O + NAD+  (cytosol)
   Genes: WP_014184349.1

13. 1-hydroxy-2-methyl-2-(E)-butenyl 4-diphosphate reductase (dmpp) (DMPPS), EC 1.17.1.2
   H+ + 1-hydroxy-2-methyl-2-(E)-butenyl 4-diphosphate + NADH → Dimethylallyl diphosphate + H2O + NAD+  (cytosol)
   Genes: WP_014183646.1

14. Dimethylallyltranstransferase (DMATT), EC 2.5.1.1
   Dimethylallyl diphosphate + Isopentenyl diphosphate → Geranyl diphosphate + Diphosphate  (cytosol)
   Genes: WP_014187340.1 or WP_081468572.1

15. Geranyltranstransferase (GRTT), EC 2.5.1.10
   Geranyl diphosphate + Isopentenyl diphosphate → Farnesyl diphosphate + Diphosphate  (cytosol)
   Genes: WP_014187340.1 or WP_081468572.1

16. Octaprenyl pyrophosphate synthase (OCTDPS), EC 2.5.1.90
   Farnesyl diphosphate + 5 Isopentenyl diphosphate → All-trans-Octaprenyl diphosphate + 5 Diphosphate  (cytosol)

17. 1,4-dihydroxy-2-naphthoate octaprenyltransferase (DHNAOT)
   1,4-Dihydroxy-2-naphthoate + All-trans-Octaprenyl diphosphate → 2-Demethylmenaquinone 8 + CO2 + H+ + Diphosphate  (cytosol)

18. S-adenosylmethione:2-demethylmenaquinone methyltransferase (AMMQT8_2)
   2-Demethylmenaquinone 8 + S-Adenosyl-L-methionine → S-Adenosyl-L-homocysteine + H+ + Menaquinone 8  (cytosol)
   Genes: WP_014183010.1 or WP_014185964.1

19. L-aspartate oxidase (ASPO4)
   L-Aspartate + Menaquinone 8 → H+ + Iminoaspartate + Menaquinol 8  (cytosol)
   Genes: WP_014184137.1 or WP_042331769.1

20. Quinolinate synthase (QULNS), EC 2.5.1.72
   Dihydroxyacetone phosphate + Iminoaspartate → 2 H2O + Phosphate + Quinolinate  (cytosol)
   Genes: WP_014182674.1

21. Nicotinate-nucleotide diphosphorylase (carboxylating) (NNDPR), EC 2.4.2.19
   2 H+ + 5-Phospho-alpha-D-ribose 1-diphosphate + Quinolinate → CO2 + Nicotinate D-ribonucleotide + Diphosphate  (cytosol)
   Genes: WP_014182676.1 or WP_014182933.1 or WP_014183138.1

22. Undecaprenyl diphosphate synthase (UDCPDPS), EC 2.5.1, 2.5.1.31, 2.5.1.
   Farnesyl diphosphate + 8 Isopentenyl diphosphate → 8 Diphosphate + Undecaprenyl diphosphate  (cytosol)
   Genes: WP_014186854.1

23. 1-hydroxy-2-methyl-2-(E)-butenyl 4-diphosphate reductase (ipdp) (IPDPS), EC 1.17.1.2
   H+ + 1-hydroxy-2-methyl-2-(E)-butenyl 4-diphosphate + NADH → H2O + Isopentenyl diphosphate + NAD+  (cytosol)
   Genes: WP_014183646.1

24. Thiazole phosphate synthesis (THZPSN)
   ATP + L-Cysteine + 1-deoxy-D-xylulose 5-phosphate + L-Tyrosine → 4-Methyl-5-(2-phosphoethyl)-thiazole + L-Alanine + AMP + CO2 + H+ + H2O + Diphosphate + 4-Hydroxy-benzyl alcohol  (cytosol)
   Genes: WP_014186018.1

25. Thiamine-phosphate diphosphorylase (TMPPP), EC 2.5.1.3
   2-Methyl-4-amino-5-hydroxymethylpyrimidine diphosphate + 4-Methyl-5-(2-phosphoethyl)-thiazole + H+ → Diphosphate + Thiamin monophosphate  (cytosol)
   Genes: WP_014184426.1

26. Thiamine-phosphate kinase (TMPK), EC 2.7.4.16
   ATP + Thiamin monophosphate → ADP + Thiamine diphosphate  (cytosol)
   Genes: WP_014184489.1

27. Glutamyl-tRNA synthetase (GLUTRS), EC 6.1.1.24
   ATP + L-Glutamate + TRNA (Glu) → AMP + L-Glutamyl-tRNA(Glu) + Diphosphate  (cytosol)
   Genes: WP_014182770.1 or WP_014186703.1

28. Glutamyl-tRNA reductase (GLUTRR), EC 1.2.1.70
   L-Glutamyl-tRNA(Glu) + H+ + NADPH → L-Glutamate 1-semialdehyde + NADP+ + TRNA (Glu)  (cytosol)
   Genes: WP_014183791.1

29. Glutamate-1-semialdehyde aminotransferase (G1SAT), EC 5.4.3.8
   L-Glutamate 1-semialdehyde ⇌ 5-Amino-4-oxopentanoate  (cytosol)
   Genes: WP_014183798.1

30. Porphobilinogen synthase (PPBNGS), EC 4.2.1.24
   2 5-Amino-4-oxopentanoate → H+ + 2 H2O + Porphobilinogen  (cytosol)
   Genes: WP_014183795.1

31. Hydroxymethylbilane synthase (HMBS), EC 4.3.1.8
   H2O + 4 Porphobilinogen → Hydroxymethylbilane + 4 Ammonium  (cytosol)
   Genes: WP_014183792.1

32. Uroporphyrinogen-III synthase (UPP3S), EC 4.2.1.75
   Hydroxymethylbilane → H2O + Uroporphyrinogen III  (cytosol)
   Genes: WP_014183793.1

33. Uroporphyrinogen methyltransferase (UPP3MT), EC 2.1.1.107
   2 S-Adenosyl-L-methionine + Uroporphyrinogen III → 2 S-Adenosyl-L-homocysteine + Dihydrosirohydrochlorin + H+  (cytosol)
   Genes: WP_014183790.1 or WP_014183793.1

34. Sirohydrochlorin dehydrogenase (NAD) (SHCHD2), EC 1.3.1.76
   Dihydrosirohydrochlorin + NAD+ → H+ + NADH + Sirohydrochlorin  (cytosol)
   Genes: WP_014183790.1

35. Sirohydrochlorin ferrochelatase (SHCHF), EC 4.99.1.4
   Fe2+ + Sirohydrochlorin → 3 H+ + Siroheme  (cytosol)
   Genes: WP_014183790.1

36. Uroporphyrinogen decarboxylase (uroporphyrinogen III) (UPPDC1), EC 4.1.1.37
   4 H+ + Uroporphyrinogen III → 4 CO2 + Coproporphyrinogen III  (cytosol)
   Genes: WP_014184968.1

37. Coproporphyrinogen oxidase (O2 required) (CPPPGO), EC 1.3.3.3
   Coproporphyrinogen III + 2 H+ + O2 → 2 CO2 + 2 H2O + Protoporphyrinogen IX  (cytosol)
   Genes: WP_014183043.1 or WP_014187208.1

38. Protoporphyrinogen oxidase (aerobic) (PPPGO), EC 1.3.3.4
   1.5 O2 + Protoporphyrinogen IX → 3 H2O + Protoporphyrin  (cytosol)
   Genes: WP_014187713.1

39. Ferrochelatase (FCLT), EC 4.99.1.1
   Fe2+ + Protoporphyrin → 2 H+ + Protoheme  (cytosol)

40. O-Phospho-4-hydroxy-L-threonine:2-oxoglutarate aminotransferase (OHPBAT), EC 2.6.1.52
   L-Glutamate + 2-Oxo-3-hydroxy-4-phosphobutanoate ⇌ 2-Oxoglutarate + O-Phospho-4-hydroxy-L-threonine  (cytosol)
   Genes: WP_014183391.1

41. 4-Hydroxy-L-threonine synthase (4HTHRS), EC 4.2.3.1
   H2O + O-Phospho-4-hydroxy-L-threonine → 4-Hydroxy-L-threonine + Phosphate  (cytosol)
   Genes: WP_014185715.1

42. 4-Hydroxy-L-threonine kinase (4HTHRK), EC 2.7.1
   4-Hydroxy-L-threonine + ATP → ADP + H+ + O-Phospho-4-hydroxy-L-threonine  (cytosol)

43. S-adenosylmethione:2-demthylmenaquinole methyltransferase (menaquinone 8) (AMMQLT8), EC 2.1.1.163
   2-Demethylmenaquinol 8 + S-Adenosyl-L-methionine → S-Adenosyl-L-homocysteine + H+ + Menaquinol 8  (cytosol)
   Genes: WP_014183010.1 or WP_014183721.1 or WP_014185236.1

44. 4-amino-2-methyl-5-phosphomethylpyrimidine synthetase (AMPMS2)
   5-amino-1-(5-phospho-D-ribosyl)imidazole + H2O + NAD+ → 4-Amino-2-methyl-5-phosphomethylpyrimidine + 2 Formate + 3 H+ + NADH  (cytosol)
   Genes: WP_014185004.1

45. Phosphomethylpyrimidine kinase (PMPK), EC 2.7.4.7
   4-Amino-2-methyl-5-phosphomethylpyrimidine + ATP → 2-Methyl-4-amino-5-hydroxymethylpyrimidine diphosphate + ADP  (cytosol)
   Genes: WP_014184423.1

46. 2-Methyl-4-amino-5-hydroxymethylpyrimidine diphosphatase (2MAHMP)
   2-Methyl-4-amino-5-hydroxymethylpyrimidine diphosphate + H2O → 4-Amino-2-methyl-5-phosphomethylpyrimidine + H+ + Phosphate  (cytosol)
   Genes: WP_014187657.1

47. Aspartate 1-decarboxylase (ASP1DC), EC 4.1.1.15
   L-Aspartate + H+ → Beta-Alanine + CO2  (cytosol)
   Genes: WP_014182673.1 or WP_014186976.1

48. Pantothenate synthase (PANTS), EC 6.3.2.1
   Beta-Alanine + ATP + (R)-Pantoate → AMP + H+ + (R)-Pantothenate + Diphosphate  (cytosol)
   Genes: WP_014182672.1

49. Pantothenate kinase (PNTK), EC 2.7.1.33
   ATP + (R)-Pantothenate → D-4'-Phosphopantothenate + ADP + H+  (cytosol)
   Genes: WP_014182679.1

50. Phosphopantothenate-cysteine ligase (PPNCL2), EC 6.3.2.5
   D-4'-Phosphopantothenate + CTP + L-Cysteine → N-((R)-4-Phosphopantothenoyl)-L-cysteine + CMP + H+ + Diphosphate  (cytosol)
   Genes: WP_014186957.1

51. Phosphopantothenoylcysteine decarboxylase (PPCDC), EC 4.1.1.36
   N-((R)-4-Phosphopantothenoyl)-L-cysteine + H+ → CO2 + Pantetheine 4'-phosphate  (cytosol)
   Genes: WP_014186957.1

52. Pantetheine-phosphate adenylyltransferase (PTPATi), EC 2.7.7.3
   ATP + H+ + Pantetheine 4'-phosphate → Dephospho-CoA + Diphosphate  (cytosol)
   Genes: WP_014185910.1

53. Dephospho-CoA kinase (DPCOAK), EC 2.7.1.24
   ATP + Dephospho-CoA → ADP + CoA + H+  (cytosol)
   Genes: WP_014185876.1

54. L-aspartate oxidase (ASPO3)
   L-Aspartate + Ubiquinone-8 → H+ + Iminoaspartate + Ubiquinol-8  (cytosol)
   Genes: WP_014184137.1 or WP_042331769.1

55. L-aspartate oxidase (ASPO5), EC 1.5.99
   L-Aspartate + Fumarate → H+ + Iminoaspartate + Succinate  (cytosol)
   Genes: WP_014184137.1 or WP_042331769.1

56. L-aspartate oxidase (ASPO6), EC 1.4.3.16
   L-Aspartate + O2 → H+ + Hydrogen peroxide + Iminoaspartate  (cytosol)
   Genes: WP_014184137.1 or WP_042331769.1

57. Biotin synthase (BTS3r), EC 2.8.1.6
   Dethiobiotin + 2 Sulfur ⇌ Biotin + Hydrogen sulfide  (cytosol)
   Genes: WP_014183636.1 or WP_014186019.1

58. Biotin synthase (BTS4), EC 2.8.1.6
   S-Adenosyl-L-methionine + Dethiobiotin + Sulfur → Biotin + 5'-Deoxyadenosine + H+ + L-Methionine  (cytosol)
   Genes: WP_042331187.1

59. 5'-deoxyadenosine nuclosidase (5DOAN)
   5'-Deoxyadenosine + H2O → 5'-deoxyribose + Adenine  (cytosol)

60. Cobinamide adenyltransferase (CBIAT), EC 2.5.1.17
   ATP + Cobinamide + H+ ⇌ Adenosyl cobinamide + Inorganic triphosphate  (cytosol)
   Genes: WP_014185142.1 or WP_014185672.1 or WP_014186458.1

61. Cob(I)alamin adenosyltransferase (CBLAT), EC 2.5.1.17
   ATP + Cob(I)alamin + H+ ⇌ Adenosylcobalamin + Inorganic triphosphate  (cytosol)
   Genes: WP_014185142.1 or WP_014185672.1 or WP_014186458.1

62. Cobinamide adenyltransferase (CBIAT_DELETE)
   ATP + Cobinamide + H2O → Adenosyl cobinamide + Phosphate + Diphosphate  (cytosol)
   Genes: WP_014185142.1

63. Cob(I)alamin adenosyltransferase (CBLAT_DELETE), EC 2.5.1.17
   ATP + Cob(I)alamin + H2O → Adenosylcobalamin + Phosphate + Diphosphate  (cytosol)
   Genes: WP_014185142.1

64. Cyclic pyranopterin monophosphate synthase (CPMPS), EC 4.1.99.18
   GTP + H2O → Cyclic pyranopterin monophosphate + Diphosphate  (cytosol)
   Genes: WP_014183183.1 and WP_081468460.1

65. Molybdopterin synthase (MPTS)
   Cyclic pyranopterin monophosphate + Cu2+ + 2 MoaD Protein with thiocarboxylate → 5 H+ + 2 MoaD Protein with carboxylate + Molybdopterin  (cytosol)
   Genes: WP_014183185.1 and WP_042331996.1

66. Molybdopterin synthase sulfurylase (MPTSS)
   ATP + H+ + MoaD Protein with carboxylate → MoaD Protein with bound AMP + Diphosphate  (cytosol)
   Genes: WP_014183770.1

67. MoaD sulfuration (nadh, assumed) (MOADSUx)
   IscS with bound sulfur + MoaD Protein with bound AMP + NADH → AMP + IscS sulfur acceptor protein + MoaD Protein with thiocarboxylate + NAD+  (cytosol)
   Genes: WP_014183465.1 and WP_042331996.1

68. ISC Cysteine desulfuration (ICYSDS)
   L-Cysteine + IscS sulfur acceptor protein → L-Alanine + IscS with bound sulfur  (cytosol)
   Genes: WP_014183465.1

69. ISC [2Fe-2S] regeneration (I2FE2SR)
   [2Fe-1S] desulfurated iron-sulfur cluster + IscS with bound sulfur + IscU scaffold protein → 4 H+ + IscS sulfur acceptor protein + IscU with bound [2Fe-2S] cluster  (cytosol)
   Genes: WP_014183465.1 and WP_014183466.1

70. ISC [2Fe-2S] Synthesis II (I2FE2SS2)
   FADH2 + 2 Fe2+ + 2 IscS with bound sulfur + IscU with bound [2Fe-2S] cluster → FAD + 6 H+ + 2 IscS sulfur acceptor protein + IscU with two bound [2Fe-2S] clusters  (cytosol)
   Genes: WP_014183465.1 and WP_014183466.1

71. ISC [4Fe-4S] Reduction (I4FE4SR)
   FADH2 + 2 H+ + IscU with two bound [2Fe-2S] clusters → FAD + IscU with bound [4Fe-4S] cluster  (cytosol)
   Genes: WP_014183466.1 or (WP_014183465.1 and WP_014183466.1)

72. ISC [4Fe-4S] Transfer (I4FE4ST)
   4 H+ + IscU with bound [4Fe-4S] cluster → [4Fe-4S] iron-sulfur cluster + IscU scaffold protein  (cytosol)
   Genes: (WP_014183465.1 and WP_014183466.1) or (WP_014183466.1 and WP_014185709.1)

73. Lipoate synthase (LIPOS)
   [4Fe-4S] iron-sulfur cluster + 2 S-Adenosyl-L-methionine + H+ + NAD+ + Octanoate (protein bound) → [2Fe-2S] iron-sulfur cluster + 2 5'-Deoxyadenosine + 2 Fe2+ + Lipoate (protein bound) + 2 L-Methionine + NADH  (cytosol)
   Genes: WP_014186565.1

74. Biotin synthase (BTS5)
   [2Fe-2S] iron-sulfur cluster + S-Adenosyl-L-methionine + Dethiobiotin → [2Fe-1S] desulfurated iron-sulfur cluster + Biotin + 5'-Deoxyadenosine + H+ + L-Methionine  (cytosol)
   Genes: WP_042331187.1

75. ISC [2Fe-2S] Transfer (I2FE2ST)
   4 H+ + IscU with bound [2Fe-2S] cluster → [2Fe-2S] iron-sulfur cluster + IscU scaffold protein  (cytosol)
   Genes: (WP_014183465.1 and WP_014183466.1) or (WP_014183466.1 and WP_014185709.1)

76. Molybdopterin adenylyltransferase (MPTAT), EC 2.7.7.75
   ATP + H+ + Molybdopterin → Adenylated molybdopterin + Diphosphate  (cytosol)
   Genes: WP_014183186.1

77. Bis-molybdenum cofactor synthase (BMOCOS)
   Molybdenum cofactor + Adenylated molybdopterin → AMP + Bis-molybdenum cofactor + Cu2+  (cytosol)
   Genes: WP_014183771.1 or WP_014187060.1

78. Bis-molybdopterin guanine dinucleotide synthase (single GDP) (BMOGDS1)
   Bis-molybdenum cofactor + GTP + H+ → Bis-molybdopterin mono-guanine dinucleotide + Diphosphate  (cytosol)
   Genes: WP_014183181.1 or WP_014187059.1

79. Bis-molybdopterin guanine dinucleotide synthase (BMOGDS2)
   Bis-molybdopterin mono-guanine dinucleotide + GTP + H+ → Bis-molybdopterin guanine dinucleotide + Diphosphate  (cytosol)
   Genes: WP_014183181.1 or WP_014187059.1

80. Molybdenum cofactor synthase (MOCOS)
   2 H+ + Molybdate + Adenylated molybdopterin → AMP + Cu2+ + H2O + Molybdenum cofactor  (cytosol)
   Genes: WP_014183771.1 or WP_014187060.1

81. 3,4-Dihydroxy-2-butanone-4-phosphate synthase (DB4PS), EC 4.1.99.12
   D-Ribulose 5-phosphate → 3,4-dihydroxy-2-butanone 4-phosphate + Formate + H+  (cytosol)
   Genes: WP_014185591.1 or WP_014186745.1

82. Riboflavin synthase (RBFSa), EC 2.5.1.78
   4-(1-D-Ribitylamino)-5-aminouracil + 3,4-dihydroxy-2-butanone 4-phosphate → 6,7-Dimethyl-8-(1-D-ribityl)lumazine + 2 H2O + Phosphate  (cytosol)
   Genes: WP_014185592.1

83. Riboflavin synthase (RBFSb), EC 2.5.1.9
   2 6,7-Dimethyl-8-(1-D-ribityl)lumazine → 4-(1-D-Ribitylamino)-5-aminouracil + Riboflavin  (cytosol)

84. Flavin reductase (FLVR), EC 1.5.1.41
   H+ + NADPH + Riboflavin → NADP+ + Reduced riboflavin  (cytosol)
   Genes: WP_014186806.1

85. Riboflavin kinase (RBFK), EC 2.7.1.26
   ATP + Riboflavin → ADP + FMN + H+  (cytosol)
   Genes: WP_014186831.1

86. FMN adenylyltransferase (FMNAT), EC 2.7.7.2
   ATP + FMN + H+ → FAD + Diphosphate  (cytosol)
   Genes: WP_014186831.1

87. FMN reductase (FMNRx), EC 1.5.1.42
   FMN + H+ + NADH → Reduced FMN + NAD+  (cytosol)
   Genes: WP_014184785.1

88. 2 3 dihydroxybenzoylserine hydrolase (DHBSH_1)
   2,3-dihydroxybenzoylserine + H2O → 2,3-Dihydroxybenzoate + H+ + L-Serine  (cytosol)

89. 2,3-dihydroxybenzoate adenylate synthase (DHBS), EC 2.7.7.58
   2,3-Dihydroxybenzoate + ATP + H+ → (2,3-Dihydroxybenzoyl)adenylate + Diphosphate  (cytosol)

90. Enterochelin synthase (ENTCS_1)
   3 (2,3-Dihydroxybenzoyl)adenylate + 3 L-seryl-AMP → 6 AMP + Enterochelin + 6 H+  (cytosol)

91. (L-seryl)adenylate synthase (SERASr)
   ATP + H+ + L-Serine ⇌ Diphosphate + L-seryl-AMP  (cytosol)
   Genes: WP_014187527.1

92. Erythrose 4-phosphate dehydrogenase (E4PD), EC 1.2.1.72
   D-Erythrose 4-phosphate + H2O + NAD+ ⇌ 4-Phospho-D-erythronate + 2 H+ + NADH  (cytosol)
   Genes: WP_014185530.1

93. Erythronate 4-phosphate (4per) dehydrogenase (PERD), EC 1.1.1.290
   4-Phospho-D-erythronate + NAD+ ⇌ H+ + NADH + 2-Oxo-3-hydroxy-4-phosphobutanoate  (cytosol)

94. FAD reductase (FADRx), EC 1.5.1.45
   FAD + H+ + NADH → FADH2 + NAD+  (cytosol)
   Genes: WP_014184724.1

95. GDP diphosphokinase (GDPDPK), EC 2.7.6.5
   ATP + GDP → AMP + H+ + Guanosine 3',5'-bis(diphosphate)  (cytosol)
   Genes: WP_014184372.1 or WP_014186136.1

96. Guanosine-3',5'-bis(diphosphate) 3'-diphosphatase (PPGPPDP), EC 3.1.7.2
   H2O + Guanosine 3',5'-bis(diphosphate) → GDP + Diphosphate  (cytosol)
   Genes: WP_014184372.1

97. Glutathione oxidoreductase (GTHOr), EC 1.8.1.7
   Oxidized glutathione + H+ + NADPH ⇌ 2 Reduced glutathione + NADP+  (cytosol)

98. GTP cyclohydrolase I (GTPCI), EC 3.5.4.16
   GTP + H2O → 2-Amino-4-hydroxy-6-(erythro-1,2,3-trihydroxypropyl)dihydropteridine triphosphate + Formate + H+  (cytosol)
   Genes: WP_042332372.1

99. Dihydroneopterin triphosphate pyrophosphatase (DNTPPA), EC 3.6.1.67
   2-Amino-4-hydroxy-6-(erythro-1,2,3-trihydroxypropyl)dihydropteridine triphosphate + H2O → Dihydroneopterin monophosphate + H+ + Diphosphate  (cytosol)
   Genes: WP_014183404.1 or WP_014186278.1

100. Dihydroneopterin monophosphate dephosphorylase (DNMPPA), EC 3.6.1.-
   Dihydroneopterin monophosphate + H2O → Dihydroneopterin + Phosphate  (cytosol)
   Genes: WP_014182748.1 or WP_014183404.1 or WP_014185128.1

101. Dihydroneopterin aldolase reversible (DHNPA2r), EC 4.1.2.25
   Dihydroneopterin ⇌ 6-hydroxymethyl dihydropterin + Glycolaldehyde  (cytosol)
   Genes: WP_014182669.1 or WP_014187718.1

102. 6-hydroxymethyl-dihydropterin pyrophosphokinase (HPPK2), EC 2.7.6.3
   6-hydroxymethyl dihydropterin + ATP → 6-hydroxymethyl-dihydropterin pyrophosphate + AMP + H+  (cytosol)
   Genes: WP_042331767.1

103. GTP cyclohydrolase II (25drapp) (GTPCII2), EC 3.5.4.25
   GTP + 3 H2O → 2,5-Diamino-6-(ribosylamino)-4-(3H)-pyrimidinone 5'-phosphate + Formate + 2 H+ + Diphosphate  (cytosol)
   Genes: WP_014185591.1

104. Diaminohydroxyphosphoribosylaminopryrimidine deaminase (25drapp) (DHPPDA2), EC 3.5.4.26
   2,5-Diamino-6-(ribosylamino)-4-(3H)-pyrimidinone 5'-phosphate + H+ + H2O → 5-Amino-6-(5'-phosphoribosylamino)uracil + Ammonium  (cytosol)
   Genes: WP_014185589.1

105. 5-amino-6-(5-phosphoribosylamino)uracil reductase (APRAUR), EC 1.1.1.193
   5-Amino-6-(5'-phosphoribosylamino)uracil + H+ + NADPH → 5-Amino-6-(5'-phosphoribitylamino)uracil + NADP+  (cytosol)
   Genes: WP_014185589.1

106. Pyrimidine phosphatase (PMDPHT), EC 3.1.3.-
   5-Amino-6-(5'-phosphoribitylamino)uracil + H2O → 4-(1-D-Ribitylamino)-5-aminouracil + Phosphate  (cytosol)

107. GTP diphosphokinase (GTPDPK), EC 2.7.6.5
   ATP + GTP → AMP + Guanosine 3'-diphosphate 5'-triphosphate + H+  (cytosol)
   Genes: WP_014183456.1 or WP_014184372.1 or WP_014186136.1 or WP_014186470.1 or WP_014186580.1

108. Guanosine 3'-diphosphate 5'-triphosphate 3'-diphosphatase (GDPTPDP), EC 3.1.7.2
   Guanosine 3'-diphosphate 5'-triphosphate + H2O → GTP + Diphosphate  (cytosol)
   Genes: WP_014184372.1

109. Hydroxymethylpyrimidine kinase (ATP) (HMPK1), EC 2.7.1.49
   4-Amino-5-hydroxymethyl-2-methylpyrimidine + ATP → 4-Amino-2-methyl-5-phosphomethylpyrimidine + ADP + H+  (cytosol)
   Genes: WP_014184423.1 or WP_014186761.1

110. Lipoate-ATP adenylate transferase (LIPATPT), EC 2.7.7.63
   ATP + Lipoate → Lipoyl-AMP + Diphosphate  (cytosol)
   Genes: WP_014184163.1

111. Lipoyl-adenylate protein ligase (LIPAMPL)
   Lipoyl-AMP → AMP + Lipoate (protein bound)  (cytosol)
   Genes: WP_014184163.1

112. 3-methyl-2-oxobutanoate hydroxymethyltransferase (MOHMT), EC 2.1.2.11
   3-Methyl-2-oxobutanoate + H2O + 5,10-Methylenetetrahydrofolate → 2-Dehydropantoate + 5,6,7,8-Tetrahydrofolate  (cytosol)
   Genes: WP_042331328.1

113. 2-dehydropantoate 2-reductase (DPR), EC 1.1.1.169
   2-Dehydropantoate + H+ + NADPH → NADP+ + (R)-Pantoate  (cytosol)
   Genes: WP_014183825.1 or WP_014185834.1 or WP_014186293.1

114. NAD diphosphatase (NADDP), EC 3.6.1.9
   H2O + NAD+ → AMP + 2 H+ + NMN  (cytosol)
   Genes: WP_014184841.1 or WP_014186175.1 or WP_081468531.1

115. Nicotinamide-nucleotide adenylyltransferase (NMNAT), EC 2.7.7.18
   ATP + H+ + NMN → NAD+ + Diphosphate  (cytosol)
   Genes: WP_014187240.1

116. NAD kinase (NADK), EC 2.7.1.23
   ATP + NAD+ → ADP + H+ + NADP+  (cytosol)
   Genes: WP_014183543.1

117. NAD synthase (nh3) (NADS1), EC 6.3.1.5
   ATP + Deamino-NAD+ + Ammonium → AMP + H+ + NAD+ + Diphosphate  (cytosol)
   Genes: WP_014182841.1

118. Nicotinamidase (NNAM), EC 3.5.1.19
   H2O + Nicotinamide → Nicotinate + Ammonium  (cytosol)
   Genes: WP_014184721.1

119. Naphthoate synthase (NPHS), EC 4.1.3.36
   O-Succinylbenzoyl-CoA → CoA + 1,4-Dihydroxy-2-naphthoate  (cytosol)
   Genes: WP_014183699.1

120. Octanoate non-lipoylated apo domain ligase (OCTNLL)
   ATP + H+ + Octanoate (n-C8:0) → AMP + Octanoate (protein bound) + Diphosphate  (cytosol)
   Genes: WP_014184163.1

121. Pyridoxamine kinase (PYDAMK), EC 2.7.1.35
   ATP + Pyridoxamine → ADP + H+ + Pyridoxamine 5'-phosphate  (cytosol)
   Genes: WP_014186761.1

122. Pyridoxamine 5'-phosphate oxidase (PYAM5PO), EC 1.4.3.5
   H2O + O2 + Pyridoxamine 5'-phosphate → Hydrogen peroxide + Ammonium + Pyridoxal 5'-phosphate  (cytosol)
   Genes: WP_014183048.1

123. Pyridoxal 5-phosphate phosphatase (PYDXPP), EC 3.1.3.74
   H2O + Pyridoxal 5'-phosphate → Phosphate + Pyridoxal  (cytosol)
   Genes: WP_014187657.1

124. Pyridoxal kinase (PYDXK), EC 2.7.1.35
   ATP + Pyridoxal → ADP + H+ + Pyridoxal 5'-phosphate  (cytosol)
   Genes: WP_014186761.1

125. Thiamine kinase (TMK), EC 2.7.1.89
   ATP + Thiamin → ADP + H+ + Thiamin monophosphate  (cytosol)
   Genes: WP_014185682.1

126. Pyridoxine 5-phosphate phosphatase (PDXPP), EC 3.1.3.74
   H2O + Pyridoxine 5'-phosphate → Phosphate + Pyridoxine  (cytosol)
   Genes: WP_014187657.1

127. Pyridoxine kinase (PYDXNK), EC 2.7.1.35
   ATP + Pyridoxine → ADP + H+ + Pyridoxine 5'-phosphate  (cytosol)
   Genes: WP_014186761.1